Thiamine metabolism in Escherichia albertii EC06 170
Subsystem of AGORA2 Escherichia albertii EC06 170, a genome-scale metabolic model of Escherichia albertii EC06 170, version 2.01. It holds 9 reactions and 9 genes.

1. 4-amino-5-hydroxymethyl-2-methylpyrimidine synthetase (AHMMPS)
   5-amino-1-(5-phospho-D-ribosyl)imidazole + H2O → 4-Amino-5-hydroxymethyl-2-methylpyrimidine + glycolaldehyde + 0.5 O2 + phosphate  (cytosol)
   Genes: Escherichia_albertii_EC06_170__.RAST.CDS.4043
   MetaNetX MNXR80464

2. hydroxymethylpyrimidine kinase (ATP) (HMPK1), EC 2.7.1.49
   4-Amino-5-hydroxymethyl-2-methylpyrimidine + ATP → 4-Amino-2-methyl-5-phosphomethylpyrimidine + ADP + H+  (cytosol)
   Genes: Escherichia_albertii_EC06_170__.RAST.CDS.2164
   MetaNetX MNXR2985

3. phosphomethylpyrimidine kinase (PMPK), EC 2.7.4.7
   4-Amino-2-methyl-5-phosphomethylpyrimidine + ATP → 2-Methyl-4-amino-5-hydroxymethylpyrimidine diphosphate + ADP  (cytosol)
   Genes: Escherichia_albertii_EC06_170__.RAST.CDS.2164
   MetaNetX MNXR69768

4. thiamine-phosphate diphosphorylase (TMPPP), EC 2.5.1.3
   2-Methyl-4-amino-5-hydroxymethylpyrimidine diphosphate + 4-Methyl-5-(2-phosphoethyl)-thiazole + H+ → Diphosphate + Thiamin monophosphate  (cytosol)
   Genes: Escherichia_albertii_EC06_170__.RAST.CDS.4042
   MetaNetX MNXR55960

5. thiamine-phosphate kinase (TMPK), EC 2.7.4.16
   ATP + Thiamin monophosphate → ADP + Thiamine diphosphate  (cytosol)
   Genes: Escherichia_albertii_EC06_170__.RAST.CDS.433

6. 4-amino-2-methyl-5-phosphomethylpyrimidine synthetase (AMPMS2)
   5-amino-1-(5-phospho-D-ribosyl)imidazole + H2O + NAD+ → 4-Amino-2-methyl-5-phosphomethylpyrimidine + 2 Formate + 3 H+ + NADH  (cytosol)
   MetaNetX MNXR68362

7. hydroxyethylthiazole kinase (HETZK), EC 2.7.1.50
   4-Methyl-5-(2-hydroxyethyl)-thiazole + ATP → 4-Methyl-5-(2-phosphoethyl)-thiazole + ADP + H+  (cytosol)
   Genes: Escherichia_albertii_EC06_170__.RAST.CDS.2165
   MetaNetX MNXR2946

8. thiazole phosphate synthesis (THZPSN)
   ATP + L-cysteine + 1-deoxy-D-xylulose 5-phosphate + L-tyrosine → 4-Hydroxy-benzyl alcohol + 4-Methyl-5-(2-phosphoethyl)-thiazole + L-alanine + AMP + CO2 + H2O + H+ + Diphosphate  (cytosol)
   Genes: unknown genes and Escherichia_albertii_EC06_170__.RAST.CDS.4040 and unknown gene and Escherichia_albertii_EC06_170__.RAST.CDS.4041 and Escherichia_albertii_EC06_170__.RAST.CDS.4039
   MetaNetX MNXR69971

9. thiamine kinase (TMK), EC 2.7.1.89
   ATP + Thiamin → ADP + H+ + Thiamin monophosphate  (cytosol)
   Genes: Escherichia_albertii_EC06_170__.RAST.CDS.1140